DTTP biosynthesis in Haloferax marisrubri

Class: Pyrimidine metabolism. Proteins placed by automatic annotation (unreviewed entries).

Member: thymidylate synthase (EC 2.1.1.45). Genes: thyA (AUR65_004480, A0A2P4NT46)
  dUMP + (6R)-5,10-methylene-5,6,7,8-tetrahydrofolate = 7,8-dihydrofolate + dTMP [RHEA:12104]
